Oxalate degradation in Ramlibacter montanisoli

Class: Metabolic intermediate degradation. Proteins placed by automatic annotation (unreviewed entries).

Sub-pathway: CO(2) and formate from oxalate
Step 1 of 2: formyl-CoA transferase (EC 2.8.3.16). Genes: frc (HK415_09975, A0A849KH36)
  formyl-CoA + oxalate = oxalyl-CoA + formate [RHEA:16545]
